# Platelet activation - Rhinopithecus bieti (black snub-nosed monkey)
KEGG pathway rbb04611
Organism: Rhinopithecus bieti (black snub-nosed monkey) (Eukaryotes > Animals > Mammals > Primates)
Projected from a reference pathway through KEGG orthologs, so not all of it need apply to this organism.
Class: Organismal Systems > Immune system

Interactions and regulation (reference wiring, genes placed by orthology)
  Key: -> activation, -| inhibition, => induced expression, =| repressed expression, --- binding, -+- dissociation, ..> indirect effect, -/- lost interaction, ... state change.
  Thromboxane A2 -> TBXA2R
  TBXA2R -> GNA13; GNAQ
  GNA13 -> ARHGEF1/ARHGEF12
  ARHGEF1/ARHGEF12 -> RHOA
  RHOA -> ROCK1/ROCK2
  ROCK1/ROCK2 -> PPP1CC group (PPP1CC, PPP1CA, PPP1CB, PPP1R12A) (phosphorylation)
  PPP1CC group -> MYL12B/108533552 [MYL12] (dephosphorylation)
  GNAQ -> PLCB2 group (PLCB2, PLCB1, PLCB4, PLCB3)
  PLCB2 group -> D-myo-Inositol 1,4,5-trisphosphate; Diacylglycerol
  D-myo-Inositol 1,4,5-trisphosphate -> ITPR1/ITPR2/ITPR3
  Diacylglycerol -> PRKCZ/PRKCI; RASGRP1/RASGRP2
  RASGRP1/RASGRP2 -> RAP1A/RAP1B/108525739 [RAP1A]
  RASGRP1/RASGRP2 -> PLA2G4F group (PLA2G4F, PLA2G4A, PLA2G4C, PLA2G4D, PLA2G4E, PLA2G4B) (indirect effect)
  RAP1A/RAP1B/108525739 [RAP1A] -> 108515828 [APBB1IP]
  108515828 [APBB1IP] -> TLN1/TLN2
  TLN1/TLN2 -> ITGA2B/ITGB3
  ITGA2B/ITGB3 -> GNA13
  ITGA2B/ITGB3 --- FGA/FGB/FGG
  GNA13 -> SRC
  SRC -> ARHGAP35 (phosphorylation)
  SRC -> FCGR2A
  ARHGAP35 -| RHOA
  FCGR2A -> SYK/108516810 [SYK]
  SYK/108516810 [SYK] -> PLCG2
  PLCG2 -> D-myo-Inositol 1,4,5-trisphosphate; Diacylglycerol
  PLA2G4F group -> Arachidonate
  PRKCZ/PRKCI -> RAP1A/RAP1B/108525739 [RAP1A]
  F2 -> F2R/108534255 [F2RL3]/108534287 [F2RL3]
  F2R/108534255 [F2RL3]/108534287 [F2RL3] -> GNA13; GNAQ
  ATP -> P2RX1
  STIM1 -> ORAI1 (indirect effect)
  ADP -> P2RX1; P2RY1; P2RY12
  P2RY1 -> GNAQ
  P2RY12 -> GNAI3/GNAI2/GNAI1
  GNAI3/GNAI2/GNAI1 -> PIK3CG/PIK3R5/PIK3R6
  GNAI3/GNAI2/GNAI1 -| ADCY1 group (ADCY1, ADCY2, ADCY3, ADCY4, ADCY5, ADCY6, ADCY7, ADCY8, ADCY9)
  ADCY1 group -> 3',5'-Cyclic AMP
  3',5'-Cyclic AMP -| ITPR1/ITPR2/ITPR3
  3',5'-Cyclic AMP -> PRKACA group (PRKACA, PRKACB, PRKACG, 108540003 [PKA])
  PRKACA group -> VASP (phosphorylation)
  VASP -> ACTG1/ACTB/108538232 [ACTB_G1]
  ACTG1/ACTB/108538232 [ACTB_G1] -> ITGA2B/ITGB3
  Calcium cation -> MYLK4 group (MYLK4, MYLK, MYLK2, MYLK3); RASGRP1/RASGRP2
  MYLK4 group -> MYL12B/108533552 [MYL12] (phosphorylation)
  FERMT3 -> ITGA2B/ITGB3
  COL1A1/COL1A2/COL3A1 -> GP6; ITGA2/ITGB1
  GP6 --- LYN; FYN; FCER1G
  FCER1G --- SYK/108516810 [SYK]
  FCER1G -> PIK3CA group (PIK3CA, PIK3CD, PIK3CB, PIK3R2, PIK3R3, PIK3R1)
  PIK3CA group -> the complex of LCP2 + BTK + PLCG2; AKT3/AKT1/AKT2 (indirect effect)
  AKT3/AKT1/AKT2 -> NOS3 (phosphorylation)
  NOS3 -> Nitric oxide
  Nitric oxide -> GUCY1A2 group (GUCY1A2, GUCY1A1, GUCY1B1, 108527520 [GUCY1A], 108530715 [GUCY1B])
  GUCY1A2 group -> 3',5'-Cyclic GMP
  3',5'-Cyclic GMP -> PRKG2
  PRKG2 -> MAPK14 group (MAPK14, MAPK13, MAPK12, MAPK11)
  MAPK14 group -> MAPK3/MAPK1
  MAPK3/MAPK1 -> PLA2G4F group (indirect effect)
  FYN -> FCER1G (phosphorylation)
  LYN -> FCER1G (phosphorylation)
  ITGA2/ITGB1 -> PIK3CA group
  Prostaglandin I2 -> PTGIR
  PTGIR -> GNAS/108541626 [GNAS]
  GNAS/108541626 [GNAS] -> ADCY1 group
  Phosphatidylinositol-3,4,5-trisphosphate -> RASGRP1/RASGRP2; AKT3/AKT1/AKT2
  ADAMTS13 -| VWF
  VWF -> the complex of GP1BA + GP1BB + GP9 + GP5
  the complex of GP1BA + GP1BB + GP9 + GP5 --- LYN
  the complex of GP1BA + GP1BB + GP9 + GP5 -> PIK3CA group
  PTGS1 -> Prostaglandin H2; Prostaglandin G2
  TBXAS1 -> Thromboxane A2

Genes
  PTGS1 (108537103): prostaglandin G\/H synthase 1 isoform X1 [K00509; EC 1.14.99.1]
  MYLK4 (108514260): myosin light chain kinase family member 4 isoform X1 [K00907; EC 2.7.11.18]
  MYLK (108517416): myosin light chain kinase, smooth muscle [K00907; EC 2.7.11.18]
  MYLK2 (108524142): myosin light chain kinase 2, skeletal/cardiac muscle [K00907; EC 2.7.11.18]
  MYLK3 (108534775): myosin light chain kinase 3 isoform X1 [K00907; EC 2.7.11.18]
  PIK3CA (108532960): LOW QUALITY PROTEIN: phosphatidylinositol 4,5-bisphosphate 3-kinase catalytic subunit alpha isoform [K00922; EC 2.7.1.153]
  PIK3CD (108539355): phosphatidylinositol 4,5-bisphosphate 3-kinase catalytic subunit delta isoform isoform X1 [K00922; EC 2.7.1.153]
  PIK3CB (108544591): LOW QUALITY PROTEIN: phosphatidylinositol 4,5-bisphosphate 3-kinase catalytic subunit beta isoform [K00922; EC 2.7.1.153]
  F2 (108521952): prothrombin [K01313; EC 3.4.21.5]
  TBXAS1 (108534817): thromboxane-A synthase [K01832; EC 5.3.99.5]
  PIK3R2 (108534276): phosphatidylinositol 3-kinase regulatory subunit beta [K02649]
  PIK3R3 (108535636): phosphatidylinositol 3-kinase regulatory subunit gamma isoform X1 [K02649]
  PIK3R1 (108541175): phosphatidylinositol 3-kinase regulatory subunit alpha isoform X1 [K02649]
  VWF (108536508): von Willebrand factor [K03900]
  FGA (108529035): fibrinogen alpha chain [K03903]
  FGB (108529036): fibrinogen beta chain [K03904]
  FGG (108529034): fibrinogen gamma chain isoform X1 [K03905]
  F2R (108513076): proteinase-activated receptor 1 isoform X1 [K03914]
  108534255: LOW QUALITY PROTEIN: proteinase-activated receptor 4-like [K04236]
  108534287: LOW QUALITY PROTEIN: proteinase-activated receptor 4-like [K04236]
  PTGIR (108531067): LOW QUALITY PROTEIN: prostacyclin receptor [K04263]
  TBXA2R (108512663): thromboxane A2 receptor [K04264]
  P2RY1 (108513163): P2Y purinoceptor 1 [K04270]
  P2RY12 (108517142): P2Y purinoceptor 12 isoform X1 [K04298]
  PRKACA (108514761): cAMP-dependent protein kinase catalytic subunit alpha [K04345; EC 2.7.11.11]
  PRKACB (108527683): cAMP-dependent protein kinase catalytic subunit beta isoform X1 [K04345; EC 2.7.11.11]
  PRKACG (108530264): cAMP-dependent protein kinase catalytic subunit gamma [K04345; EC 2.7.11.11]
  108540003: cAMP-dependent protein kinase catalytic subunit alpha-like [K04345; EC 2.7.11.11]
  RASGRP1 (108526992): RAS guanyl-releasing protein 1 isoform X1 [K04350]
  108525739: Ras-related protein Rap-1A [K04353]
  RAP1A (108528085): ras-related protein Rap-1A [K04353]
  MAPK3 (108523695): mitogen-activated protein kinase 3 isoform X1 [K04371; EC 2.7.11.24]
  MAPK1 (108536070): mitogen-activated protein kinase 1 [K04371; EC 2.7.11.24]
  MAPK14 (108528326): mitogen-activated protein kinase 14 isoform X1 [K04441; EC 2.7.11.24]
  MAPK13 (108528327): mitogen-activated protein kinase 13 [K04441; EC 2.7.11.24]
  MAPK12 (108539403): mitogen-activated protein kinase 12 isoform X1 [K04441; EC 2.7.11.24]
  MAPK11 (108539422): mitogen-activated protein kinase 11 [K04441; EC 2.7.11.24]
  AKT3 (108512498): RAC-gamma serine/threonine-protein kinase [K04456; EC 2.7.11.1]
  AKT1 (108521880): LOW QUALITY PROTEIN: RAC-alpha serine/threonine-protein kinase [K04456; EC 2.7.11.1]
  AKT2 (108539069): RAC-beta serine/threonine-protein kinase isoform X1 [K04456; EC 2.7.11.1]
  RHOA (108526989): transforming protein RhoA [K04513]
  ROCK1 (108530562): LOW QUALITY PROTEIN: rho-associated protein kinase 1 [K04514; EC 2.7.11.39]
  GNAI3 (108519632): guanine nucleotide-binding protein G(k) subunit alpha [K04630]
  GNAI2 (108526962): guanine nucleotide-binding protein G(i) subunit alpha-2 isoform X1 [K04630]
  GNAI1 (108534866): LOW QUALITY PROTEIN: guanine nucleotide-binding protein G(i) subunit alpha-1 [K04630]
  GNAS (108541624): guanine nucleotide-binding protein G(s) subunit alpha isoforms XLas isoform X1 [K04632]
  108541626: neuroendocrine secretory protein 55 [K04632]
  GNAQ (108542641): guanine nucleotide-binding protein G(q) subunit alpha isoform X1 [K04634]
  GNA13 (108517753): guanine nucleotide-binding protein subunit alpha-13 [K04639]
  ITPR1 (108528737): inositol 1,4,5-trisphosphate receptor type 1 isoform X1 [K04958]
  ITPR2 (108523739): LOW QUALITY PROTEIN: inositol 1,4,5-trisphosphate receptor type 2 [K04959]
  ITPR3 (108516255): inositol 1,4,5-trisphosphate receptor type 3 [K04960]
  P2RX1 (108520720): P2X purinoceptor 1 isoform X1 [K05215]
  ACTG1 (108534125): actin, cytoplasmic 2 [K05692]
  108538232: LOW QUALITY PROTEIN: actin-like [K05692]
  ACTB (108538237): actin, cytoplasmic 1 [K05692]
  FYN (108512073): tyrosine-protein kinase Fyn isoform X1 [K05703; EC 2.7.10.2]
  SRC (108519844): proto-oncogene tyrosine-protein kinase Src isoform X1 [K05704; EC 2.7.10.2]
  ITGB1 (108529400): integrin beta-1 [K05719]
  ARHGAP35 (108531061): glucocorticoid receptor DNA-binding factor 1 [K05732]
  LYN (108521691): tyrosine-protein kinase Lyn isoform X1 [K05854; EC 2.7.10.2]
  108516810: tyrosine-protein kinase SYK-like [K05855; EC 2.7.10.2]
  SYK (108538610): tyrosine-protein kinase SYK [K05855; EC 2.7.10.2]
  PLCB2 (108526885): 1-phosphatidylinositol 4,5-bisphosphate phosphodiesterase beta-2 isoform X1 [K05858; EC 3.1.4.11]
  PLCB1 (108527553): 1-phosphatidylinositol 4,5-bisphosphate phosphodiesterase beta-1 [K05858; EC 3.1.4.11]
  PLCB4 (108527564): 1-phosphatidylinositol 4,5-bisphosphate phosphodiesterase beta-4 isoform X1 [K05858; EC 3.1.4.11]
  PLCB3 (108542252): 1-phosphatidylinositol 4,5-bisphosphate phosphodiesterase beta-3 [K05858; EC 3.1.4.11]
  PLCG2 (108539491): 1-phosphatidylinositol 4,5-bisphosphate phosphodiesterase gamma-2 isoform X1 [K05859; EC 3.1.4.11]
  PRKCI (108513135): protein kinase C iota type [K06069; EC 2.7.11.13]
  COL1A1 (108516437): collagen alpha-1(I) chain [K06236]
  COL1A2 (108517180): LOW QUALITY PROTEIN: collagen alpha-2(I) chain [K06236]
  GP5 (108530447): platelet glycoprotein V [K06260]
  GP1BA (108524807): LOW QUALITY PROTEIN: platelet glycoprotein Ib alpha chain [K06261]
  GP1BB (108518390): platelet glycoprotein Ib beta chain [K06262]
  GP9 (108537482): platelet glycoprotein IX [K06263]
  GP6 (108542501): platelet glycoprotein VI [K06264]
  PPP1CC (108512265): serine/threonine-protein phosphatase PP1-gamma catalytic subunit isoform X1 [K06269; EC 3.1.3.16]
  PPP1CA (108518604): serine/threonine-protein phosphatase PP1-alpha catalytic subunit [K06269; EC 3.1.3.16]
  PPP1CB (108532746): serine/threonine-protein phosphatase PP1-beta catalytic subunit [K06269; EC 3.1.3.16]
  PPP1R12A (108528527): LOW QUALITY PROTEIN: protein phosphatase 1 regulatory subunit 12A [K06270]
  TLN1 (108518989): talin-1 isoform X1 [K06271]
  TLN2 (108527660): talin-2 isoform X1 [K06271]
  VASP (108531097): LOW QUALITY PROTEIN: vasodilator-stimulated phosphoprotein [K06274]
  FCGR2A (108542586): low affinity immunoglobulin gamma Fc region receptor II-a isoform X1 [K06472]
  ITGA2B (108532191): integrin alpha-IIb isoform X1 [K06476]
  ITGA2 (108522903): integrin alpha-2 [K06481]
  ITGB3 (108536294): integrin beta-3 isoform X1 [K06493]
  LCP2 (108513605): LOW QUALITY PROTEIN: lymphocyte cytosolic protein 2 [K07361]
  BTK (108544993): tyrosine-protein kinase BTK isoform X1 [K07370; EC 2.7.10.2]
  ARHGEF12 (108528604): rho guanine nucleotide exchange factor 12 [K07532]
  RAP1B (108532250): ras-related protein Rap-1b [K07836]
  FCER1G (108521184): high affinity immunoglobulin epsilon receptor subunit gamma [K07983]
  ADCY1 (108534793): adenylate cyclase type 1 isoform X1 [K08041; EC 4.6.1.1]
  ADCY2 (108536960): adenylate cyclase type 2 isoform X1 [K08042; EC 4.6.1.1]
  ADCY3 (108543021): adenylate cyclase type 3 isoform X1 [K08043; EC 4.6.1.1]
  ADCY4 (108540946): adenylate cyclase type 4 isoform X1 [K08044; EC 4.6.1.1]
  ADCY5 (108517430): LOW QUALITY PROTEIN: adenylate cyclase type 5 [K08045; EC 4.6.1.1]
  ADCY6 (108543933): adenylate cyclase type 6 [K08046; EC 4.6.1.1]
  ADCY7 (108522948): adenylate cyclase type 7 isoform X1 [K08047; EC 4.6.1.1]
  ADCY8 (108514094): adenylate cyclase type 8 [K08048; EC 4.6.1.1]
  ADCY9 (108538326): adenylate cyclase type 9 isoform X1 [K08049; EC 4.6.1.1]
  SNAP23 (108520987): synaptosomal-associated protein 23 [K08508]
  VAMP8 (108518128): vesicle-associated membrane protein 8 [K08512]
  ADAMTS13 (108513335): A disintegrin and metalloproteinase with thrombospondin motifs 13 [K08627; EC 3.4.24.87]
  GUCY1A2 (108513181): guanylate cyclase soluble subunit alpha-2 [K12318; EC 4.6.1.2]
  108527520: guanylate cyclase soluble subunit alpha-2-like [K12318; EC 4.6.1.2]
  GUCY1A1 (108529026): guanylate cyclase soluble subunit alpha-3 isoform X1 [K12318; EC 4.6.1.2]
  GUCY1B1 (108529025): LOW QUALITY PROTEIN: guanylate cyclase soluble subunit beta-1 [K12319; EC 4.6.1.2]
  108530715: LOW QUALITY PROTEIN: guanylate cyclase soluble subunit beta-2-like [K12319; EC 4.6.1.2]
  ARHGEF1 (108513891): rho guanine nucleotide exchange factor 1 isoform X1 [K12330]
  RASGRP2 (108542853): RAS guanyl-releasing protein 2 isoform X1 [K12361]
  108533552: myosin regulatory light chain 12A isoform X1 [K12757]
  MYL12B (108533553): myosin regulatory light chain 12B [K12757]
  NOS3 (108532525): nitric oxide synthase, endothelial [K13242; EC 1.14.13.39]
  ORAI1 (108529632): calcium release-activated calcium channel protein 1 [K16056]
  STIM1 (108543766): stromal interaction molecule 1 isoform X1 [K16059]
  PLA2G4F (108517617): cytosolic phospholipase A2 zeta [K16342; EC 3.1.1.4]
  PLA2G4A (108523179): LOW QUALITY PROTEIN: cytosolic phospholipase A2 [K16342; EC 3.1.1.4]
  PLA2G4C (108540165): cytosolic phospholipase A2 gamma [K16342; EC 3.1.1.4]
  PLA2G4D (108544325): cytosolic phospholipase A2 delta [K16342; EC 3.1.1.4]
  PLA2G4E (108544332): cytosolic phospholipase A2 epsilon [K16342; EC 3.1.1.4]
  PLA2G4B (108544335): cytosolic phospholipase A2 beta isoform X1 [K16342; EC 3.1.1.4]
  FERMT3 (108542587): fermitin family homolog 3 [K17084]
  ROCK2 (108516461): rho-associated protein kinase 2 isoform X1 [K17388; EC 2.7.11.39]
  108515828: LOW QUALITY PROTEIN: amyloid beta A4 precursor protein-binding family B member 1-interacting protein-like [K17704]
  PRKCZ (108536030): protein kinase C zeta type isoform X1 [K18952; EC 2.7.11.13]
  PRKG2 (108543451): cGMP-dependent protein kinase 2 [K19477; EC 2.7.11.12]
  COL3A1 (108524396): LOW QUALITY PROTEIN: collagen alpha-1(III) chain [K19720]
  PIK3CG (108540484): phosphatidylinositol 4,5-bisphosphate 3-kinase catalytic subunit gamma isoform [K21289; EC 2.7.1.153]
  PIK3R5 (108513498): phosphoinositide 3-kinase regulatory subunit 5 isoform X1 [K21290]
  PIK3R6 (108513507): LOW QUALITY PROTEIN: phosphoinositide 3-kinase regulatory subunit 6 [K21290]
